Organism: Capsella grandiflora. PlantSEED functional roles with their genes and reactions; genes were assigned by protein similarity to curated Arabidopsis enzymes.

Hexokinase (EC 2.7.1.1)
  genes: Cagra.0316s0063.1, Cagra.0860s0001.1, Cagra.0495s0066.1, Cagra.9070s0003.1
  ATP + beta-D-Glucose <=> ADP + H+ + beta-D-Glucose 6-phosphate
  ATP + MANNOSE <=> ADP + H+ + D-mannose-6-phosphate
  ATP + alpha-D-Galactose <=> ADP + H+ + D-Galactose 1-phosphate
  ATP + alpha-D-Glucose <=> ADP + H+ + alpha-D-Glucose 6-phosphate
  ATP + beta-D-Fructose <=> ADP + H+ + beta-D-Fructose 6-phosphate
Mannose-6-phosphate isomerase (EC 5.3.1.8)
  genes: Cagra.3694s0003.1, Cagra.1194s0046.1
  D-mannose-6-phosphate <=> beta-D-Fructose 6-phosphate

PlantSEED subsystem: D-mannitol and D-mannose degradation.
Class: Carbohydrates
MetaCyc pathways covered: D-mannose degradation; mannitol degradation II